Organism: Equus caballus

Ligands in cell-cell communication lists:
EBI3: listed by ConnectomeDB2025; inferred from the human pair; PMID 12121660
IL27: listed by ConnectomeDB2025; inferred from the human pair; PMID 12121660

Receptor: IL27RA